EMBL GEMs Syntrophobacter fumaroxidans MPOB: Anaplerotic Reactions
Organism: Syntrophobacter fumaroxidans MPOB
4 reactions and 4 genes.
The model file names no subsystems; reactions are grouped by the subsystem or pathway that their identifiers have in BiGG, VMH, KEGG or MetaCyc, so a group may be only a fragment of its pathway.

1. Malic enzyme (NADP), EC 1.1.1.40
   L-Malate + NADP+ => CO2 + NADPH + Pyruvate  (cytosol)
   Genes: WP_011699622.1

2. Inorganic diphosphatase, EC 3.6.1.1
   H2O + Diphosphate => H+ + 2 Phosphate  (cytosol)
   Genes: WP_011698033.1 or WP_083764024.1

3. Inorganic triphosphatase, EC 3.6.1.25
   H2O + Inorganic triphosphate => H+ + Phosphate + Diphosphate  (cytosol)
   Genes: WP_011698033.1 or WP_083764024.1

4. Phosphoenolpyruvate carboxykinase, EC 4.1.1.49
   ATP + Oxaloacetate => ADP + CO2 + Phosphoenolpyruvate  (cytosol)
   Genes: WP_011697768.1

Genes: WP_011699622.1, WP_011698033.1, WP_083764024.1, WP_011697768.1